Pathway: insulin signaling pathway
Species: Ictidomys tridecemlineatus
Database: Rat Genome Database Pathway Ontology annotations
Description: Insulin, the peptide hormone secreted by pancreatic beta cells, plays essential roles in glucose and energy homeostasis. Insulin signaling activates two main intracellular pathways to regulate carbohydrate and fat metabolism and to prompt glucose absorption in insulin sensitive tissues such as skeletal muscle and adipocytes. Deregulation of the pathway has been associated with a number of conditions, primarily diabetes.
Identifier: PW:0000143
Parent terms: is a peptide and protein hormone signaling pathway; part of energy homeostasis pathway; part of glucose homeostasis pathway
Child terms with annotated genes: altered insulin signaling pathway (2)
Evidence codes: ISO sequence orthology

Genes annotated directly (28):
- Akt1 (AKT serine/threonine kinase 1): ISO from PID; ISO from SMPDB
- Enpp1 (ectonucleotide pyrophosphatase/phosphodiesterase 1): ISO PMID:17347799
- Grb10 (growth factor receptor bound protein 10): ISO from PID; ISO PMID:17347799
- Grb14 (growth factor receptor bound protein 14): ISO from PID; ISO PMID:17347799; ISO PMID:9748281
- Grb2 (growth factor receptor bound protein 2): ISO from PID; ISO from SMPDB; ISO PMID:12891559
- Hras (HRas proto-oncogene, GTPase): ISO from PID; ISO from SMPDB
- Ins (insulin): ISO from PID; ISO from SMPDB; ISO PMID:17347799
- Insr (insulin receptor): ISO from PID; ISO from SMPDB; ISO PMID:12850498; 1 more
- Irs1 (insulin receptor substrate 1): ISO from PID; ISO from SMPDB; ISO PMID:12850498; 1 more
- Irs2 (insulin receptor substrate 2): ISO from SMPDB; ISO PMID:12850498; ISO PMID:23055040
- Irs4 (insulin receptor substrate 4): ISO PMID:23055040
- Pdpk1 (3-phosphoinositide dependent protein kinase 1): ISO from PID; ISO from SMPDB
- Pik3r1 (phosphoinositide-3-kinase regulatory subunit 1): ISO from PID; ISO PMID:12891559
- Prkca (protein kinase C alpha): ISO PMID:17347799
- Prkcb (protein kinase C beta): ISO PMID:17347799
- Prkcg (protein kinase C gamma): ISO PMID:17347799
- Prkcq (protein kinase C theta): ISO PMID:17347799
- Ptpn1 (protein tyrosine phosphatase non-receptor type 1): ISO from PID; ISO PMID:12850498; ISO PMID:17347799
- Ptpn11 (protein tyrosine phosphatase non-receptor type 11): ISO from PID; ISO PMID:12891559
- Ptprf (protein tyrosine phosphatase receptor type F): ISO PMID:17347799; ISO PMID:7711057
- Sh2b2 (SH2B adaptor protein 2): ISO from PID; ISO PMID:17347799
- Shc1 (SHC adaptor protein 1): ISO from PID; ISO from SMPDB; ISO PMID:17347799
- Socs1 (suppressor of cytokine signaling 1): ISO PMID:17010638
- Socs3 (suppressor of cytokine signaling 3): ISO PMID:17010638
- Socs6 (suppressor of cytokine signaling 6): ISO PMID:17010638
- Socs7 (suppressor of cytokine signaling 7): ISO PMID:17010638
- Sos1 (SOS Ras/Rac guanine nucleotide exchange factor 1): ISO from PID; ISO from SMPDB; ISO PMID:12891559
- Sos2 (SOS Ras/Rho guanine nucleotide exchange factor 2): ISO PMID:12891559

Genes annotated directly: ISO from PID (29):
- Akt2 (AKT serine/threonine kinase 2)
- Cav1 (caveolin 1)
- Cbl (Cbl proto-oncogene)
- Dok1 (docking protein 1)
- Eif4ebp1 (eukaryotic translation initiation factor 4E binding protein 1)
- Exoc1 (exocyst complex component 1)
- Exoc2 (exocyst complex component 2)
- Exoc3 (exocyst complex component 3)
- Exoc4 (exocyst complex component 4)
- Exoc5 (exocyst complex component 5)
- Exoc6 (exocyst complex component 6)
- Exoc7 (exocyst complex component 7)
- F2rl2 (coagulation factor II thrombin receptor like 2)
- Foxo3 (forkhead box O3)
- Inpp5d (inositol polyphosphate-5-phosphatase D)
- Nck1 (NCK adaptor protein 1)
- Nck2 (NCK adaptor protein 2)
- Pard6a (par-6 family cell polarity regulator alpha)
- Pik3ca (phosphatidylinositol-4,5-bisphosphate 3-kinase catalytic subunit alpha)
- Prkci (protein kinase C iota)
- Prkcz (protein kinase C zeta)
- Ptpra (protein tyrosine phosphatase receptor type A)
- Rapgef1 (Rap guanine nucleotide exchange factor 1)
- Rasa1 (RAS p21 protein activator 1)
- Rhoq (ras homolog family member Q)
- Rps6kb1 (ribosomal protein S6 kinase B1)
- Sgk1 (serum/glucocorticoid regulated kinase 1)
- Sorbs1 (sorbin and SH3 domain containing 1)
- Trip10 (thyroid hormone receptor interactor 10)

Genes annotated directly: ISO from SMPDB (7):
- Map2k1 (mitogen-activated protein kinase kinase 1)
- Map2k2 (mitogen-activated protein kinase kinase 2)
- Mapk1 (mitogen-activated protein kinase 1)
- Pik3cg (phosphatidylinositol-4,5-bisphosphate 3-kinase catalytic subunit gamma)
- Pik3r6 (phosphoinositide-3-kinase regulatory subunit 6)
- Raf1 (Raf-1 proto-oncogene, serine/threonine kinase)
- Slc2a4 (solute carrier family 2 member 4)
